beta-Alanine metabolism - Rossellomorea sp. y25
KEGG pathway ross00410
Organism: Rossellomorea sp. y25 (Prokaryotes > Bacteria > Bacilli > Rossellomorea)
Derived from the reference map by orthology, which does not show that the pathway is active here.
Class: Metabolism > Metabolism of other amino acids

Pyrimidine degradation, uracil => beta-alanine, thymine => 3-aminoisobutanoate (module M00046, complete in this genome)
1. Uracil <=> 5,6-Dihydrouracil. 5,6-Dihydrouracil + NAD+ <=> Uracil + NADH + H+ (R00977, EC 1.3.1.1). Catalysed by dihydropyrimidine dehydrogenase (NAD+) subunit PreT: V2W31_10365; dihydropyrimidine dehydrogenase (NAD+) subunit PreA: preA (V2W31_10370).
2. 5,6-Dihydrouracil <=> 3-Ureidopropionate. 5,6-Dihydrouracil + H2O <=> 3-Ureidopropionate (R02269, EC 3.5.2.2). Catalysed by dihydropyrimidinase: hydA (V2W31_10375).
3. 3-Ureidopropionate <=> beta-Alanine. 3-Ureidopropionate + H2O <=> beta-Alanine + CO2 + Ammonia (R00905, EC 3.5.1.6). Catalysed by beta-ureidopropionase: V2W31_10360; beta-ureidopropionase / N-carbamoyl-L-amino-acid hydrolase: V2W31_05500.
4. New starting compound: Thymine => (R)-5,6-Dihydrothymine. (R)-5,6-Dihydrothymine + NAD+ <=> Thymine + NADH + H+ (R11026, EC 1.3.1.1). Catalysed by dihydropyrimidine dehydrogenase (NAD+) subunit PreT: V2W31_10365; dihydropyrimidine dehydrogenase (NAD+) subunit PreA: preA.
5. (R)-5,6-Dihydrothymine => (R)-3-Ureidoisobutyrate. (R)-5,6-Dihydrothymine + H2O <=> (R)-3-Ureidoisobutyrate (R03055, EC 3.5.2.2). Catalysed by dihydropyrimidinase: hydA.
6. (R)-3-Ureidoisobutyrate => (R)-3-Amino-2-methylpropanoate. (R)-3-Ureidoisobutyrate + H2O <=> (R)-3-Amino-2-methylpropanoate + CO2 + Ammonia (R04666, EC 3.5.1.6). Catalysed by beta-ureidopropionase: V2W31_10360; beta-ureidopropionase / N-carbamoyl-L-amino-acid hydrolase: V2W31_05500.

Further reactions
Propanoyl-CoA <=> Propenoyl-CoA. Electron-transferring flavoprotein + Propanoyl-CoA <=> Reduced electron-transferring flavoprotein + Propenoyl-CoA (R04432, EC 1.3.8.1). Catalysed by butyryl-CoA dehydrogenase: V2W31_22235.
Propenoyl-CoA <=> 3-Hydroxypropionyl-CoA. 3-Hydroxypropionyl-CoA <=> Propenoyl-CoA + H2O (R03045, EC 4.2.1.17). Catalysed by enoyl-CoA hydratase: V2W31_02300.
3-Oxopropanoate => Acetyl-CoA. 3-Oxopropanoate + CoA + NAD+ <=> Acetyl-CoA + CO2 + NADH + H+ (R00705, EC 1.2.1.18, 1.2.1.27). Catalysed by malonate-semialdehyde dehydrogenase (acetylating) / methylmalonate-semialdehyde dehydrogenase: V2W31_10400.
3-Oxopropanoate => Acetyl-CoA. 3-Oxopropanoate + CoA + NADP+ <=> Acetyl-CoA + CO2 + NADPH + H+ (R00706, EC 1.2.1.18). Catalysed by malonate-semialdehyde dehydrogenase (acetylating) / methylmalonate-semialdehyde dehydrogenase: V2W31_10400.
beta-Alanine <=> 3-Oxopropanoate. beta-Alanine + 2-Oxoglutarate <=> 3-Oxopropanoate + L-Glutamate (R00908, EC 2.6.1.19). Catalysed by 4-aminobutyrate aminotransferase: V2W31_02545.
beta-Alanine => Pantothenate. ATP + (R)-Pantoate + beta-Alanine <=> AMP + Diphosphate + Pantothenate (R02473, EC 6.3.2.1). Catalysed by pantoate--beta-alanine ligase: panC (V2W31_13990).
L-Aspartate => beta-Alanine. L-Aspartate <=> beta-Alanine + CO2 (R00489, EC 4.1.1.11). Catalysed by aspartate 1-decarboxylase: panD (V2W31_13985).
3-Aminopropanal => beta-Alanine. 3-Aminopropanal + NAD+ + H2O <=> beta-Alanine + NADH + H+ (R00904, EC 1.2.1.3). Catalysed by aldehyde dehydrogenase (NAD+): V2W31_02310, V2W31_18865.
4-Aminobutyraldehyde => 4-Aminobutanoate. 4-Aminobutyraldehyde + NAD+ + H2O <=> 4-Aminobutanoate + NADH + H+ (R02549, EC 1.2.1.3). Catalysed by aldehyde dehydrogenase (NAD+): V2W31_02310, V2W31_18865.

Modules complete in this genome
Pyrimidine degradation, uracil => beta-alanine, thymine => 3-aminoisobutanoate (M00046)
